External stimuli response > carbon dioxide > sensing and signalling > signal transducer kinase (HT1)
Durio zibethinus, MapMan bin assignment (PLAZA 5.0)

Identifier: 26.2.1.2
Parent bin: External stimuli response > carbon dioxide > sensing and signalling

Genes assigned to this bin (3):
- Duzib192G1011
- Duzib160G0922
- Duzib235G1532
